Organism: Punica granatum
Source: MapMan bin assignment (PLAZA 5.0)

Genes assigned to this bin (3):
- PGR044G0278
- PGR119G2360
- PGR142G0292

MapMan bin: Protein biosynthesis > ribosome biogenesis > large ribosomal subunit (LSU) > LSU proteome > component RPL35
Identifier: 17.1.2.1.35
Parent bin: Protein biosynthesis > ribosome biogenesis > large ribosomal subunit (LSU) > LSU proteome
